Protoporphyrin-IX biosynthesis in Lachnoanaerobaculum orale

Class: Porphyrin-containing compound metabolism. Proteins placed by automatic annotation (unreviewed entries).

Sub-pathway: 5-aminolevulinate from L-glutamyl-tRNA(Glu)
Step 1 of 2: glutamyl-tRNA reductase (EC 1.2.1.70). Genes: hemA (EHW90_10705, A0A3P3PZN7)
  (S)-4-amino-5-oxopentanoate + tRNA(Glu) + NADP(+) = L-glutamyl-tRNA(Glu) + NADPH + H(+) [RHEA:12344]
Step 2 of 2: glutamate-1-semialdehyde 2,1-aminomutase (EC 5.4.3.8). Genes: hemL (EHW90_10710, A0A3P3Q135)
  (S)-4-amino-5-oxopentanoate = 5-aminolevulinate [RHEA:14265]

Sub-pathway: coproporphyrinogen-III from 5-aminolevulinate
Step 1 of 4: porphobilinogen synthase (EC 4.2.1.24). Genes: hemB (EHW90_10730, A0A3P3Q156)
  2 5-aminolevulinate = porphobilinogen + 2 H2O + H(+) [RHEA:24064]
